Methylglyoxal Metabolism in Dolosicoccus paucivorans DSM 15742
Subsystem of EMBL GEMs Dolosicoccus paucivorans DSM 15742, a genome-scale metabolic model of Dolosicoccus paucivorans DSM 15742. It holds 4 reactions and 3 genes.
The model file names no subsystems; reactions are grouped by the subsystem or pathway that their identifiers have in BiGG, VMH, KEGG or MetaCyc, so a group may be only a fragment of its pathway.

1. Hydroxyacylglutathione hydrolase (GLYOX), EC 3.1.2.6
   H2O + (R)-S-Lactoylglutathione => Reduced glutathione + H+ + D-Lactate  (cytosol)
   Genes: WP_092085586.1

2. Methylglyoxal synthase (MGSA), EC 4.2.3.3
   Dihydroxyacetone phosphate => Methylglyoxal + Phosphate  (cytosol)
   Genes: WP_092086993.1 (can also be spontaneous)

3. D-Lactaldehyde:NAD+ 1-oxidoreductase (LALDO2x), EC 1.1.1.79
   H+ + Methylglyoxal + Nicotinamide adenine dinucleotide - reduced => D-Lactaldehyde + Nicotinamide adenine dinucleotide  (cytosol)
   Genes: WP_092085157.1

4. L-Lactaldehyde:NADP+ 1-oxidoreductase (LALDO3), EC 1.2.1.49
   H+ + Methylglyoxal + Nicotinamide adenine dinucleotide phosphate - reduced => L-Lactaldehyde + Nicotinamide adenine dinucleotide phosphate  (cytosol)